Escherichia coli RIVM_C029952

Carbohydrate-active enzymes of this genome, by CAZy family (locus or protein name [GenBank protein]).
Taxonomy ID: 562
Lineage: cellular organisms; Bacteria; Pseudomonadati; Pseudomonadota; Gammaproteobacteria; Enterobacterales; Enterobacteriaceae; Escherichia
Glycoside Hydrolases (GH) in 50 proteins; GlycosylTransferases (GT) in 42 proteins; Polysaccharide Lyases (PL) in 2 proteins; Carbohydrate Esterases (CE) in 6 proteins; Carbohydrate-Binding Modules (CBM) in 8 proteins

GH1 (3): JNN43_04625 (BglA) [QRA72604.1]; JNN43_05795 (AscB) [QRA72812.1]; JNN43_14410 [QRA69784.1]
GH2 (3): JNN43_19135 (LacZ) [QRA70643.1]; JNN43_14695 (UidA) [QRA69834.1]; JNN43_03465 (EbgA) [QRA72391.1]
GH3 (2): JNN43_11745 (NagZ) [QRA73882.1]; JNN43_08755 (BglX) [QRA73357.1]
GH4 (3): JNN43_00105 [QRA71784.1]; JNN43_23355 (MelA) [QRA71375.1]; JNN43_15605 (CelF) [QRA70003.1]
GH8 (1): JNN43_01230 (BcsZ) [QRA74072.1]
GH13 (3): JNN43_16585 (AmyA) [QRA70184.1]; JNN43_22365 (TreC) [QRA71210.1]; JNN43_01000 (MalS) [QRA71941.1]
GH23 (4): JNN43_12435 (EmtA) [QRA74014.1]; JNN43_04320 (MltC) [QRA74096.1]; JNN43_06710 (MltF) [QRA72969.1]; JNN43_20930 (SltY) [QRA70956.1]
GH23+CBM50+CBM50 (1): JNN43_19810 (MltD) [QRA70757.1]
GH24 (6): JNN43_13385 (RrrD) [QRA69602.1]; JNN43_12005 [QRA73932.1]; JNN43_21205 (RrrD) [QRA71009.1]; JNN43_09920 [QRA73546.1]; JNN43_15365 (RrrD) [QRA69959.1]; JNN43_16930 (RrrD) [QRA70246.1]
GH25 (1): JNN43_08960 [QRA73394.1]
GH31 (3): JNN43_10330 [QRA73621.1]; JNN43_24695 (YihQ) [QRA71614.1]; JNN43_00535 (YicI) [QRA71852.1]
GH32 (1): JNN43_07670 (CscA) [QRA73148.1]
GH37 (2): JNN43_12480 (TreA) [QRA74023.1]; JNN43_01290 [QRA71994.1]
GH63 (1): JNN43_03445 (YgjK) [QRA72387.1]
GH73 (1): JNN43_11610 (FlgJ) [QRA73855.1]
GH77 (1): JNN43_01905 (MalQ) [QRA72102.1]
GH102 (1): JNN43_05170 (MltA) [QRA72704.1]
GH103 (1): JNN43_05870 (MltB) [QRA72826.1]
GH104 (1): JNN43_06525 [QRA72936.1]
GH127 (1): JNN43_00925 [QRA71926.1]
GH186 (2): JNN43_11450 (MdoG) [QRA74157.1]; JNN43_13780 (OpgD) [QRA69673.1]
GHnc (4): JNN43_01005 [QRA71942.1]; JNN43_04935 [QRA72662.1]; JNN43_06090 [QRA72865.1]; JNN43_11695 (YceG) [QRA73872.1]
GT2 (9): JNN43_01220 (BcsA) [QRA71981.1]; JNN43_19055 [QRA70629.1]; JNN43_09175 (WcaE) [QRA73433.1]; JNN43_11350 (PgaC) [QRA73807.1]; JNN43_09155 (WcaA) [QRA73429.1]; JNN43_11455 (MdoH) [QRA73825.1]; JNN43_08150 (ArnC) [QRA73241.1]; JNN43_09295 [QRA73455.1]; JNN43_00765 (WaaH) [QRA71896.1]
GT4 (6): JNN43_09280 [QRA73452.1]; JNN43_09200 (WcaI) [QRA73437.1]; JNN43_00700 [QRA71883.1]; JNN43_09230 (WcaL) [QRA73443.1]; JNN43_09300 [QRA73456.1]; JNN43_09165 (WcaC) [QRA73431.1]
GT5 (1): JNN43_01835 (GlgA) [QRA72091.1]
GT8 (3): JNN43_00725 [QRA71888.1]; JNN43_00710 (WaaO) [QRA71885.1]; JNN43_00715 [QRA71886.1]
GT9 (3): JNN43_00695 (RfaQ) [QRA71882.1]; JNN43_00740 (RfaC) [QRA71891.1]; JNN43_00745 (RfaF) [QRA71892.1]
GT19 (1): JNN43_19960 (LpxB) [QRA70781.1]
GT20 (1): JNN43_16425 (OtsA) [QRA70157.1]
GT25 (1): JNN43_00730 [QRA71889.1]
GT26 (1): JNN43_25120 (RffM) [QRA71686.1]
GT28 (1): JNN43_20405 (MurG) [QRA70863.1]
GT30 (1): JNN43_00690 (WaaA) [QRA71881.1]
GT35 (2): JNN43_01840 (GlgP) [QRA72092.1]; JNN43_01900 (MalP) [QRA72101.1]
GT51 (4): JNN43_02830 (MtgA) [QRA72274.1]; JNN43_02020 (MrcA) [QRA72125.1]; JNN43_06910 (PbpC) [QRA73009.1]; JNN43_20120 (MrcB) [QRA70811.1]
GT56 (1): JNN43_25130 (RffT) [QRA71688.1]
GT107+GT107 (1): JNN43_04120 [QRA72514.1]
GT119 (2): JNN43_17785 (MrdB) [QRA70393.1]; JNN43_20410 (FtsW) [QRA70864.1]
GT120 (1): JNN43_25125 (WzyE) [QRA71687.1]
GT121 (1): JNN43_00735 [QRA71890.1]
GTnc (2): JNN43_18150 (NrfB) [QRA70460.1]; JNN43_09680 [QRA73510.1]
PL9 (1): JNN43_22090 [QRA71163.1]
PL22 (1): JNN43_22065 [QRA71158.1]
CE4+GH153 (1): JNN43_11355 (PgaB) [QRA73808.1]
CE8 (1): JNN43_17115 [QRA70280.1]
CE9 (2): JNN43_03180 (NagA) [QRA72340.1]; JNN43_17630 (NagA) [QRA70370.1]
CE11 (1): JNN43_20375 (LpxC) [QRA70857.1]
CEnc (1): JNN43_15600 (ChbG) [QRA70002.1]
CBM34+GH13 (1): JNN43_18860 (MalZ) [QRA70595.1]
CBM48+GH13 (2): JNN43_01825 (GlgX) [QRA72089.1]; JNN43_01820 (GlgB) [QRA72088.1]
CBM50 (4): JNN43_04810 [QRA72638.1]; JNN43_16235 (MepM) [QRA70122.1]; JNN43_05520 (NlpD) [QRA72763.1]; JNN43_06055 (KbP) [QRA72858.1]